Protein modification > phosphorylation > TKL protein kinase superfamily > LRR-X protein kinase families > protein kinase (LRR-Xa)
Calamus simplicifolius, MapMan bin assignment (PLAZA 5.0)

Identifier: 18.4.1.10.1
Parent bin: Protein modification > phosphorylation > TKL protein kinase superfamily > LRR-X protein kinase families

Genes assigned to this bin (4):
CALSI_Maker00036946, CALSI_Maker00044279, CALSI_Maker00049718, CALSI_Maker00049734
